Organism: Arabidopsis lyrata
Source: PlantRegMap
Method: promoter motif matches that lie in conserved elements or pass the FunTFBS conservation filter

Targets with a functional binding site (FunTFBS) (159):
311385, 312863, 313123, 314235, 315244, 315474, 318392, 321182, 323459, 324130, 324277, 326991, 331796, 334053, 334627, 336003, 348171, 350793, 353011, 355122, 358267, 358300, 470228, 470656, 470774,
471706, 471924, 471925, 471933, 472131, 472463, 472678, 472976, 474119, 474340, 474763, 474784, 474940, 475693, 476029, 476133, 476620, 476982, 477024, 477076, 477100, 477137, 477458, 477484, 477544,
477567, 478059, 478868, 479270, 479327, 479458, 480313, 480470, 480649, 480844, 480851, 480880, 481346, 482750, 482777, 482911, 483104, 483540, 483991, 484057, 484333, 485777, 485786, 485801, 485852,
485869, 485913, 486140, 486262, 486545, 486624, 486810, 487553, 487778, 487909, 490030, 490446, 490517, 490537, 490564, 490628, 490673, 490964, 491290, 491431, 491614, 491763, 491803, 491939, 491951,
492104, 492269, 492440, 492580, 493104, 493105, 493181, 494049, 494777, 495677, 496246, 496476, 496706, 496754, 496763, 497208, 889863, 891372, 892520, 893437, 895432, 897712, 903003, 905233, 905775,
907022, 910369, 916065, 920084, 920418, 923739, 924243, 924991, 925268, 926721, 927270, 928336, 928710, 928711, 928811, 931381, 933283, 934520, 935149, 935552, 935782, 937667, 938176, 938496, 941181,
941753, 942207, 942456, 943763, 943979, 944453, 944876, 949566, 950751

Targets with a motif in a conserved element (195):
496189, 314700, 947484, 951828, 321394, 943312, 935133, 473885, 940115, 945393, 485679, 947481, 495204, 493706, 495984, 919785, 491501, 339925, 889514, 929873, 919476, 340538, 943775, 482419, 944293,
949776, 943821, 938526, 919563, 487084, 312524, 494741, 913079, 486566, 931277, 473473, 941687, 917207, 951637, 892739, 491638, 484471, 311551, 489076, 496697, 926445, 902937, 334901, 483344, 482681,
491890, 482809, 942140, 935767, 913071, 929308, 489264, 483371, 489270, 493211, 492319, 359205, 349529, 472983, 486972, 320665, 486578, 919477, 490593, 911014, 908084, 485774, 485224, 493917, 941255,
946241, 486946, 940783, 344504, 481870, 486657, 944105, 939607, 496922, 319165, 327396, 475967, 495289, 892302, 482810, 907778, 492320, 472860, 904577, 940842, 315436, 481048, 945162, 472486, 359227,
899574, 494701, 901965, 493136, 479741, 485617, 941368, 496048, 340386, 934220, 482552, 475937, 319654, 345328, 930040, 497080, 494707, 922801, 495066, 475115, 493708, 921700, 358061, 484096, 933501,
479857, 944179, 895001, 922345, 474355, 350003, 350155, 928652, 943769, 908840, 471435, 359028, 488460, 485507, 329411, 483029, 951505, 312135, 488464, 493342, 944646, 936269, 941765, 495156, 470438,
491637, 470376, 488404, 335919, 489037, 490825, 487374, 486567, 479057, 900724, 497160, 481856, 476624, 495961, 942793, 470446, 904212, 486239, 487856, 478165, 940838, 318925, 897864, 477631, 935306,
919257, 900346, 476326, 925648, 488159, 933334, 913831, 313859, 891613, 904771, 940741, 943720, 488447, 318821, 470730, 924056, 474440, 486577, 496886, 918607

Regulon: 905436 targets
